Organism: Arabidopsis lyrata
Source: PlantRegMap
Method: promoter scan with the factor's binding motif, no further support

Genes with the motif in their promoter (408):
311407, 311805, 313260, 313345, 313859, 314063, 314348, 314728, 316299, 316308, 316895, 317684, 318183, 318457, 318838, 318898, 319217, 321802, 322211, 323005, 323150, 324038, 324760, 324761, 325700,
326918, 327243, 327303, 327329, 327886, 328104, 329573, 329577, 330738, 331373, 332011, 333042, 333508, 335316, 336216, 336548, 339481, 340841, 341089, 341583, 342752, 343769, 343998, 344762, 346222,
346360, 346776, 347223, 347231, 347316, 347486, 348285, 351577, 352125, 352250, 352690, 353031, 354468, 354611, 355259, 355577, 355774, 356466, 357044, 358227, 470552, 470882, 471005, 471022, 471028,
471138, 471195, 471515, 471708, 471894, 471910, 471952, 471969, 471970, 472005, 472155, 472167, 472262, 472263, 472337, 472410, 472612, 472613, 472736, 472907, 472948, 473053, 473172, 473200, 473526,
473558, 473812, 473882, 473920, 474250, 474319, 474427, 474438, 474976, 475314, 475446, 475543, 475649, 475677, 475798, 475863, 476337, 476541, 476546, 476547, 476762, 476801, 477341, 477683, 477947,
478023, 478176, 478268, 478351, 478556, 478737, 478974, 479120, 479531, 479655, 479684, 479734, 479811, 479830, 480065, 480841, 480844, 481095, 481198, 481453, 481640, 481754, 482009, 482026, 482077,
482330, 482509, 482797, 482979, 483394, 483579, 483929, 484023, 484068, 484195, 484624, 484746, 484911, 484937, 484971, 485082, 485290, 485398, 485445, 485693, 485694, 485881, 485977, 486008, 486135,
486720, 486728, 486733, 487252, 487253, 487338, 487347, 487383, 487606, 487684, 487685, 487705, 488062, 488063, 488214, 489681, 489751, 490351, 490353, 490821, 490970, 491132, 491168, 491257, 491392,
491448, 491805, 491806, 492071, 492099, 492454, 492696, 492714, 493140, 493352, 493891, 494355, 494469, 494519, 494605, 494731, 494842, 495116, 495482, 495540, 495579, 495650, 495889, 496078, 496148,
496169, 497286, 887308, 887884, 888144, 889546, 890334, 890803, 890911, 891298, 891372, 892791, 893382, 894483, 894861, 895302, 896093, 896621, 896773, 896853, 896947, 897047, 897229, 897443, 897452,
897983, 899721, 900551, 900835, 901368, 901596, 902367, 902586, 902774, 902925, 903390, 904320, 904328, 904903, 905122, 905617, 905858, 905989, 906015, 907099, 907627, 910428, 910535, 910879, 911060,
911114, 911609, 911646, 912305, 912773, 913177, 913663, 914175, 914555, 914626, 914949, 914987, 915376, 915766, 915959, 916160, 916244, 916831, 917075, 917212, 917537, 917652, 918552, 918780, 918888,
918978, 919251, 920124, 920383, 920600, 920643, 920663, 921153, 921441, 921875, 922079, 922097, 922210, 922845, 922950, 923216, 923336, 923704, 924345, 925128, 925191, 925257, 925854, 925891, 926277,
926344, 926546, 926580, 926969, 927040, 927147, 927225, 927471, 927517, 927987, 928396, 928632, 929319, 930075, 930287, 930504, 930618, 930629, 930966, 931715, 931858, 931863, 932494, 932755, 932907,
933375, 933450, 933883, 934138, 934868, 935186, 935494, 935540, 935552, 935947, 936280, 936587, 936875, 937074, 937226, 937291, 937309, 937390, 937473, 937778, 938261, 938338, 938438, 938553, 939874,
940329, 940494, 940780, 941221, 941343, 941441, 941442, 944495, 944499, 944515, 944624, 945714, 945884, 945994, 947014, 947583, 947981, 948479, 949154, 950152, 950166, 950378, 950590, 950690, 950713,
951273, 951414, 951571, 951661, 951958, 952201, 952254, 952546

Regulon: 945405 targets
